Organism: Mizuhopecten yessoensis. Proteins placed by automatic annotation (unreviewed entries).

Sub-pathway: phosphatidylglycerol from CDP-diacylglycerol
Step 1 of 2: CDP-diacylglycerol--glycerol-3-phosphate 1-phosphatidyltransferase (EC 2.7.8.5). Genes: KP79_PYT05043 (A0A210R4U8)
  a CDP-1,2-diacyl-sn-glycerol + sn-glycerol 3-phosphate = a 1,2-diacyl-sn-glycero-3-phospho-(1'-sn-glycero-3'-phosphate) + CMP + H(+) [RHEA:12593]

Pathway: phosphatidylglycerol biosynthesis (phospholipid metabolism) in Mizuhopecten yessoensis.
